# ABC transporters - Deinococcus radiopugnans
KEGG pathway dsw02010
Organism: Deinococcus radiopugnans (Prokaryotes > Bacteria > Deinococcota > Deinococcus)
Derived from the reference map by orthology, which does not show that the pathway is active here.
Class: Environmental Information Processing > Membrane transport

[Interactions and regulation (reference wiring, genes placed by orthology)]
  Sodium cation is linked to the complex of QR90_10530 [natA] + QR90_10525 [natB] (relation type not given).
  Thiamine is linked to the complex of QR90_00940 [thiQ] + QR90_00945 [thiP] + QR90_03125 [thiB] (relation type not given).
  Fe3+ is linked to the complex of QR90_03170 [afuC]/QR90_12030 [afuC] + QR90_12035 [afuB] + QR90_03180 [afuA]/QR90_12045 [afuA] (relation type not given).
  Molybdate is linked to QR90_10715 [modF] (relation type not given).
  L-Cystine is linked to the complex of QR90_03030 [tcyB] + QR90_03035 [tcyA]/QR90_03045 [tcyA] (relation type not given).
  Lipoprotein is linked to the complex of QR90_06410 [lolD] + QR90_12375 [lolC_E_F] (relation type not given).
  Lipopolysaccharide is linked to the complex of QR90_01310 [lptB] + QR90_14035 [lptG]/QR90_12705 [lptG] + QR90_12700 [lptF] (relation type not given).
  Heme is linked to the complex of QR90_02310 [ccmA] + QR90_02305 [ccmB] + QR90_01850 [ccmC] (relation type not given).
  Betaine/Choline/L-Proline is linked to the complex of QR90_15045 [opuA] + QR90_15040 [opuBD]/QR90_15050 [opuBD] + QR90_15055 [opuC] (relation type not given).
  Galactose oligosaccharide/Cyclomaltodextrin/Maltodextrin is linked to the complex of QR90_07120 [ganQ] + QR90_07115 [ganP] + QR90_07110 [cycB] (relation type not given).
  L-Valine/L-Leucine/L-Isoleucine is linked to the complex of livF group (livF, QR90_04620 [livF], QR90_02265 [livF], QR90_07005 [livF]) + QR90_10450 [livG] group (QR90_10450 [livG], QR90_04615 [livG], QR90_02260 [livG], QR90_06980 [livG], QR90_07295 [livG]) + QR90_04610 [livM] group (QR90_04610 [livM], QR90_10455 [livM], QR90_15710 [livM], QR90_02280 [livM], QR90_06995 [livM], QR90_07300 [livM]) + QR90_10460 [livH] group (QR90_10460 [livH], QR90_15705 [livH], QR90_04605 [livH], QR90_02275 [livH], QR90_06990 [livH], QR90_07305 [livH]) + QR90_10465 [livK] group (QR90_10465 [livK], QR90_10470 [livK], QR90_03055 [livK], QR90_15700 [livK], QR90_04600 [livK], QR90_11515 [livK], QR90_02270 [livK], QR90_07000 [livK], QR90_07315 [livK]) (relation type not given).
  Lactose/L-Arabinose is linked to the complex of QR90_01665 [lacG] + QR90_01670 [lacF] + QR90_01675 [lacE] (relation type not given).
  alpha,alpha-Trehalose/Maltose is linked to the complex of QR90_07055 [thuG]/QR90_10660 [thuG] + QR90_07060 [thuF]/QR90_10655 [thuF] + QR90_07065 [thuE]/QR90_10650 [thuE] (relation type not given).
  Cellobiose is linked to the complex of QR90_07875 [cebG] + QR90_07880 [cebF] + QR90_07885 [cebE] (relation type not given).
  Chitobiose is linked to the complex of QR90_02175 [chiG]/QR90_11575 [chiG] + QR90_02170 [chiF]/QR90_11570 [chiF] + QR90_09240 [chiE]/QR90_02165 [chiE] (relation type not given).
  D-Glucose/D-Mannose is linked to the complex of QR90_02860 [gtsC] + QR90_02850 [gtsB] + QR90_02845 [gtsA] (relation type not given).
  Adenosine/Inosine/Uridine is linked to the complex of QR90_04555 [bmpA] + QR90_12945 [nupC] + QR90_09465 [nupA] + QR90_12940 [nupB] (relation type not given).
  Fe2+/Manganese is linked to QR90_03630 [sitB] (relation type not given).
  Biotin is linked to QR90_14445 [bioY] (relation type not given).
  Biotin is linked to QR90_14445 [bioY] (relation type not given).
  sn-Glycerol 3-phosphate is linked to the complex of QR90_14005 [ugpE] + QR90_14000 [ugpA] + QR90_03185 [ugpB] group (QR90_03185 [ugpB], QR90_13990 [ugpB], QR90_13995 [ugpB], QR90_01260 [ugpB]) (relation type not given).

[Genes]
  QR90_10715: ABC transporter [K05776]
  QR90_03180: iron ABC transporter substrate-binding protein [K02012]
  QR90_12045: iron ABC transporter substrate-binding protein [K02012]
  QR90_12035: iron ABC transporter permease [K02011]
  QR90_03170: sugar ABC transporter substrate-binding protein [K02010; EC 7.2.2.7]
  QR90_12030: iron ABC transporter ATP-binding protein [K02010; EC 7.2.2.7]
  QR90_03125: ABC transporter substrate-binding protein [K02064]
  QR90_00945: ABC transporter permease [K02063]
  QR90_00940: ABC transporter ATP-binding protein [K02062; EC 7.6.2.15]
  QR90_15055: ABC transporter [K05845]
  QR90_15040: ABC transporter [K05846]
  QR90_15050: ABC transporter permease [K05846]
  QR90_15045: amino acid ABC transporter ATP-binding protein [K05847; EC 7.6.2.9]
  QR90_07110: sugar ABC transporter substrate-binding protein [K15770]
  QR90_07115: sugar ABC transporter permease [K15771]
  QR90_07120: sugar ABC transporter permease [K15772]
  QR90_01675: ABC transporter substrate-binding protein [K10188]
  QR90_01670: lactose ABC transporter permease [K10189]
  QR90_01665: ABC transporter permease [K10190]
  QR90_07065: ABC transporter substrate-binding protein [K10236]
  QR90_10650: ABC transporter substrate-binding protein [K10236]
  QR90_07060: ABC transporter permease [K10237]
  QR90_10655: hypothetical protein [K10237]
  QR90_07055: sugar ABC transporter permease [K10238]
  QR90_10660: sugar ABC transporter permease [K10238]
  QR90_07885: sugar ABC transporter substrate-binding protein [K10240]
  QR90_07880: cytochrome C biogenesis protein [K10241]
  QR90_07875: sugar ABC transporter permease [K10242]
  QR90_09240: ABC transporter substrate-binding protein [K17244]
  QR90_02165: ABC transporter substrate-binding protein [K17244]
  QR90_02170: lactose ABC transporter permease [K17245]
  QR90_11570: lactose ABC transporter permease [K17245]
  QR90_02175: sugar ABC transporter permease [K17246]
  QR90_11575: ABC transporter permease [K17246]
  QR90_04555: membrane protein [K07335]
  QR90_12940: ABC transporter [K23535]
  QR90_12945: sugar ABC transporter permease [K23536]
  QR90_09465: heme ABC transporter ATP-binding protein [K23537]
  QR90_02845: ABC transporter substrate-binding protein [K17315]
  QR90_02850: glucose transporter [K17316]
  QR90_02860: ABC transporter permease [K17317]
  QR90_03185: hypothetical protein [K05813]
  QR90_13990: ABC transporter substrate-binding protein [K05813]
  QR90_13995: ABC transporter substrate-binding protein [K05813]
  QR90_01260: glycerol-3-phosphate ABC transporter substrate-binding protein [K05813]
  QR90_14000: glycerol-3-phosphate ABC transporter permease [K05814]
  QR90_14005: glycerol-3-phosphate ABC transporter permease [K05815]
  QR90_03035: cysteine ABC transporter substrate-binding protein [K02424]
  QR90_03045: cysteine ABC transporter substrate-binding protein [K02424]
  QR90_03030: ABC transporter permease [K10009]
  QR90_10465: hypothetical protein [K01999]
  QR90_10470: branched-chain amino acid ABC transporter substrate-binding protein [K01999]
  QR90_03055: ABC transporter substrate-binding protein [K01999]
  QR90_15700: ethanolamine utilization protein EutJ [K01999]
  QR90_04600: ABC transporter substrate-binding protein [K01999]
  QR90_11515: ABC transporter substrate-binding protein [K01999]
  QR90_02270: branched-chain amino acid ABC transporter substrate-binding protein [K01999]
  QR90_07000: branched-chain amino acid ABC transporter substrate-binding protein [K01999]
  QR90_07315: ABC transporter [K01999]
  QR90_10460: branched-chain amino acid ABC transporter permease [K01997]
  QR90_15705: ABC transporter permease [K01997]
  QR90_04605: ABC transporter permease [K01997]
  QR90_02275: ABC transporter permease [K01997]
  QR90_06990: ABC transporter permease [K01997]
  QR90_07305: branched-chain amino acid ABC transporter permease [K01997]
  QR90_04610: ABC transporter permease [K01998]
  QR90_10455: branched-chain amino acid ABC transporter permease [K01998]
  QR90_15710: ABC transporter permease [K01998]
  QR90_02280: branched-chain amino acid ABC transporter permease [K01998]
  QR90_06995: branched-chain amino acid ABC transporter permease [K01998]
  QR90_07300: ABC transporter permease [K01998]
  QR90_10450: ABC transporter [K01995]
  QR90_04615: ABC transporter [K01995]
  QR90_02260: amino acid ABC transporter ATP-binding protein [K01995]
  QR90_06980: ABC transporter [K01995]
  QR90_07295: ABC transporter [K01995]
  QR90_04620: amino acid ABC transporter ATPase [K01996]
  livF (QR90_10445): leucine/isoleucine/valine transporter ATP-binding subunit [K01996]
  livF (QR90_15720): leucine/isoleucine/valine transporter ATP-binding subunit [K01996]
  QR90_02265: histidinol dehydrogenase [K01996]
  QR90_07005: branched-chain amino acid ABC transporter ATP-binding protein [K01996]
  livF (QR90_07290): leucine/isoleucine/valine transporter ATP-binding subunit [K01996]
  QR90_03630: hypothetical protein [K11607]
  QR90_14445: biotin biosynthesis protein BioY [K03523]
  QR90_10525: ABC transporter [K09696]
  QR90_10530: ABC transporter ATP-binding protein [K09697; EC 7.2.2.4]
  QR90_12375: ABC transporter permease [K09808]
  QR90_06410: ABC transporter ATP-binding protein [K09810; EC 7.6.2.-]
  QR90_01850: cytochrome C assembly protein [K02195]
  QR90_02305: cytochrome C biogenesis protein CcmB [K02194]
  QR90_02310: ABC transporter ATP-binding protein [K02193; EC 7.6.2.5]
  QR90_12700: permease [K07091]
  QR90_14035: permease [K11720]
  QR90_12705: permease [K11720]
  QR90_01310: sugar ABC transporter ATP-binding protein [K06861; EC 7.5.2.5]
  QR90_15355: cell division protein FtsE [K09811]
  QR90_15360: cell division protein FtsE [K09812]
  QR90_11845: ABC transporter ATP-binding protein [K11085; EC 7.5.2.6]
  QR90_01100: antibiotic ABC transporter ATP-binding protein [K18890]
